Organism: Granulicella mallensis MP5ACTX8. Proteins placed by automatic annotation (unreviewed entries).

Sub-pathway: N(2)-acetyl-L-ornithine from L-glutamate
Step 1 of 4: amino-acid N-acetyltransferase (EC 2.3.1.1); glutamate N-acetyltransferase (EC 2.3.1.35). Genes: argJ (AciX8_1887, G8NS15)
  L-glutamate + acetyl-CoA = N-acetyl-L-glutamate + CoA + H(+) [RHEA:24292]
  N(2)-acetyl-L-ornithine + L-glutamate = N-acetyl-L-glutamate + L-ornithine [RHEA:15349]
Step 2 of 4: acetylglutamate kinase (EC 2.7.2.8). Genes: argB (AciX8_2094, G8NTU9)
  N-acetyl-L-glutamate + ATP = N-acetyl-L-glutamyl 5-phosphate + ADP [RHEA:14629]
Step 3 of 4: N-acetyl-gamma-glutamyl-phosphate reductase (EC 1.2.1.38). Genes: argC (AciX8_2095, G8NTV0)
  N-acetyl-L-glutamate 5-semialdehyde + phosphate + NADP(+) = N-acetyl-L-glutamyl 5-phosphate + NADPH + H(+) [RHEA:21588]
Step 4 of 4: acetylornithine transaminase (EC 2.6.1.11). Genes: argD (AciX8_2093, G8NTU8)
  N(2)-acetyl-L-ornithine + 2-oxoglutarate = N-acetyl-L-glutamate 5-semialdehyde + L-glutamate [RHEA:18049]

Sub-pathway: carbamoyl phosphate from bicarbonate
Step 1 of 1: carbamoyl-phosphate synthase (glutamine-hydrolyzing) (EC 6.3.5.5). Genes: carA (AciX8_1327, G8NZ18)
  hydrogencarbonate + L-glutamine + 2 ATP + H2O = carbamoyl phosphate + L-glutamate + 2 ADP + phosphate + 2 H(+) [RHEA:18633]
  L-glutamine + H2O = L-glutamate + NH4(+) [RHEA:15889]
Step 1 of 1: carbamoyl-phosphate synthase (glutamine-hydrolyzing) (EC 6.3.5.5); carbamoyl-phosphate synthase (ammonia) (EC 6.3.4.16). Genes: carB (AciX8_1330, G8NZ21)
  hydrogencarbonate + L-glutamine + 2 ATP + H2O = carbamoyl phosphate + L-glutamate + 2 ADP + phosphate + 2 H(+) [RHEA:18633]
  hydrogencarbonate + NH4(+) + 2 ATP = carbamoyl phosphate + 2 ADP + phosphate + 2 H(+) [RHEA:18029]

Sub-pathway: L-arginine from L-ornithine and carbamoyl phosphate
Step 2 of 3: argininosuccinate synthase (EC 6.3.4.5). Genes: AciX8_2090 (G8NTU5)
  L-citrulline + L-aspartate + ATP = 2-(N(omega)-L-arginino)succinate + AMP + diphosphate + H(+) [RHEA:10932]
Step 3 of 3: argininosuccinate lyase (EC 4.3.2.1). Genes: argH (AciX8_2089, G8NTU4)
  2-(N(omega)-L-arginino)succinate = fumarate + L-arginine [RHEA:24020]

Not placed at a step:
Other members. Genes: argR (AciX8_1966, G8NSV3), argR (AciX8_2096, G8NUH4)

Pathway: L-arginine biosynthesis (amino-acid biosynthesis) in Granulicella mallensis MP5ACTX8.
